L-lysine biosynthesis via DAP pathway in Roseateles asaccharophilus

Class: Amino-acid biosynthesis. Proteins placed by automatic annotation (unreviewed entries).

Sub-pathway: (S)-tetrahydrodipicolinate from L-aspartate
Step 1 of 4: aspartate kinase (EC 2.7.2.4). Genes: DFR39_102249 (A0A4V3CK28)
  L-aspartate + ATP = 4-phospho-L-aspartate + ADP [RHEA:23776]
Step 2 of 4: aspartate-semialdehyde dehydrogenase (EC 1.2.1.11). Genes: asd (DFR39_10421, A0A4R6N2X1)
  L-aspartate 4-semialdehyde + phosphate + NADP(+) = 4-phospho-L-aspartate + NADPH + H(+) [RHEA:24284]
Step 3 of 4: 4-hydroxy-tetrahydrodipicolinate synthase (EC 4.3.3.7). Genes: dapA (DFR39_102572, A0A4R6NAJ3)
  L-aspartate 4-semialdehyde + pyruvate = (2S,4S)-4-hydroxy-2,3,4,5-tetrahydrodipicolinate + H2O + H(+) [RHEA:34171]
Step 4 of 4: 4-hydroxy-tetrahydrodipicolinate reductase (EC 1.17.1.8). Genes: dapB (DFR39_101585, A0A4R6NBS3)
  (S)-2,3,4,5-tetrahydrodipicolinate + NADP(+) + H2O = (2S,4S)-4-hydroxy-2,3,4,5-tetrahydrodipicolinate + NADPH + H(+) [RHEA:35331]
  (S)-2,3,4,5-tetrahydrodipicolinate + NAD(+) + H2O = (2S,4S)-4-hydroxy-2,3,4,5-tetrahydrodipicolinate + NADH + H(+) [RHEA:35323]

Sub-pathway: LL-2,6-diaminopimelate from (S)-tetrahydrodipicolinate (succinylase route)
Step 1 of 3: 2,3,4,5-tetrahydropyridine-2,6-dicarboxylate N-succinyltransferase (EC 2.3.1.117). Genes: dapD (DFR39_10454, A0A4R6N2W5)
  (S)-2,3,4,5-tetrahydrodipicolinate + succinyl-CoA + H2O = (S)-2-succinylamino-6-oxoheptanedioate + CoA [RHEA:17325]
Step 3 of 3: succinyl-diaminopimelate desuccinylase (EC 3.5.1.18). Genes: dapE (DFR39_10452, A0A4R6N7Q4)
  N-succinyl-(2S,6S)-2,6-diaminopimelate + H2O = (2S,6S)-2,6-diaminopimelate + succinate [RHEA:22608]

Sub-pathway: DL-2,6-diaminopimelate from LL-2,6-diaminopimelate
Step 1 of 1: diaminopimelate epimerase (EC 5.1.1.7). Genes: dapF (DFR39_1059, A0A4R6N2X0)
  (2S,6S)-2,6-diaminopimelate = meso-2,6-diaminopimelate [RHEA:15393]

Sub-pathway: L-lysine from DL-2,6-diaminopimelate
Step 1 of 1: diaminopimelate decarboxylase (EC 4.1.1.20). Genes: lysA (DFR39_10252, A0A4R6N808)
  meso-2,6-diaminopimelate + H(+) = L-lysine + CO2 [RHEA:15101]
